Pathway: Pyruvate metabolism - Plasmodium relictum
KEGG pathway prel00620
Organism: Plasmodium relictum (Eukaryotes > Protists > Alveolates > Apicomplexans)
Genes are placed on KEGG's reference pathway by orthology. The organism may not use every step.
Only part of this genome's gene assignments is listed here.
Class: Metabolism > Carbohydrate metabolism

[Pyruvate oxidation, pyruvate => acetyl-CoA (module M00307, complete in this genome)]
1. Pyruvate + Thiamin diphosphate => 2-(alpha-Hydroxyethyl)thiamine diphosphate. Pyruvate + Thiamin diphosphate <=> 2-(alpha-Hydroxyethyl)thiamine diphosphate + CO2 (R00014, EC 1.2.4.1). Catalysed by pyruvate dehydrogenase E1 component subunit alpha: pdhA (PRELSG_0921300); pyruvate dehydrogenase E1 component subunit beta: pdhB (PRELSG_1234600).
2. 2-(alpha-Hydroxyethyl)thiamine diphosphate + Enzyme N6-(lipoyl)lysine <=> [Dihydrolipoyllysine-residue acetyltransferase] S-acetyldihydrolipoyllysine + Thiamin diphosphate (R03270, EC 1.2.4.1). Catalysed by pyruvate dehydrogenase E1 component subunit alpha: pdhA; pyruvate dehydrogenase E1 component subunit beta: pdhB.
3. [Dihydrolipoyllysine-residue acetyltransferase] S-acetyldihydrolipoyllysine <=> Acetyl-CoA + Enzyme N6-(dihydrolipoyl)lysine. Acetyl-CoA + Enzyme N6-(dihydrolipoyl)lysine <=> CoA + [Dihydrolipoyllysine-residue acetyltransferase] S-acetyldihydrolipoyllysine (R02569, EC 2.3.1.12). Catalysed by pyruvate dehydrogenase E2 component (dihydrolipoyllysine-residue acetyltransferase): DLAT (PRELSG_0604400).
  Alternative to steps 1-3: Pyruvate => Acetyl-CoA. Pyruvate + CoA + NAD+ <=> Acetyl-CoA + CO2 + NADH + H+ (R00209, EC 1.2.1.104). Catalysed by pyruvate dehydrogenase E1 component subunit alpha: pdhA; pyruvate dehydrogenase E1 component subunit beta: pdhB; dihydrolipoyl dehydrogenase: aLipDH (PRELSG_0508100), LPD1 (PRELSG_1448300); pyruvate dehydrogenase E2 component (dihydrolipoyllysine-residue acetyltransferase): DLAT.
4. Enzyme N6-(dihydrolipoyl)lysine <=> Enzyme N6-(lipoyl)lysine. Enzyme N6-(dihydrolipoyl)lysine + NAD+ <=> Enzyme N6-(lipoyl)lysine + NADH + H+ (R07618, EC 1.8.1.4). Catalysed by dihydrolipoyl dehydrogenase: aLipDH, LPD1.

[Further reactions]
  Phosphoenolpyruvate => Oxaloacetate. Orthophosphate + Oxaloacetate <=> H2O + Phosphoenolpyruvate + CO2 (R00345, EC 4.1.1.31). Catalysed by phosphoenolpyruvate carboxylase: PEPC (PRELSG_1324500).
  Phosphoenolpyruvate => Pyruvate. ATP + Pyruvate <=> ADP + Phosphoenolpyruvate (R00200, EC 2.7.1.40). Catalysed by pyruvate kinase: PyKII (PRELSG_0619600), PRELSG_1121500.
  Acetyl phosphate => Acetate. Acetyl phosphate + H2O <=> Acetate + Orthophosphate (R00317, EC 3.6.1.7). Catalysed by acylphosphatase: PRELSG_0908500.
  Acetate <=> Acetyl adenylate. ATP + Acetate <=> Diphosphate + Acetyl adenylate (R00316, EC 6.2.1.1). Catalysed by acetyl-CoA synthetase: ACS (PRELSG_1120500).
  Acetyl adenylate <=> Acetyl-CoA. Acetyl adenylate + CoA <=> AMP + Acetyl-CoA (R00236, EC 6.2.1.1). Catalysed by acetyl-CoA synthetase: ACS.
  Acetyl-CoA => Acetoacetyl-CoA. 2 Acetyl-CoA <=> CoA + Acetoacetyl-CoA (R00238, EC 2.3.1.9). Catalysed by acetyl-CoA C-acetyltransferase: PRELSG_1230100.
  Oxaloacetate <=> Phosphoenolpyruvate. ATP + Oxaloacetate <=> ADP + Phosphoenolpyruvate + CO2 (R00341, EC 4.1.1.49). Catalysed by phosphoenolpyruvate carboxykinase (ATP): PEPCK (PRELSG_1255100).
  Phosphoenolpyruvate => Pyruvate. Nucleoside triphosphate + Pyruvate <=> NDP + Phosphoenolpyruvate (R02320, EC 2.7.1.40). Catalysed by pyruvate kinase: PyKII, PRELSG_1121500.
  (S)-Malate <=> Fumarate. (S)-Malate <=> Fumarate + H2O (R01082, EC 4.2.1.2). Catalysed by fumarate hydratase, class I: PRELSG_0724900.
  (S)-Malate <=> Oxaloacetate. (S)-Malate + FAD <=> Oxaloacetate + FADH2 (R01257, EC 1.1.5.4). Catalysed by malate dehydrogenase (quinone): PRELSG_1131200.
  (R)-S-Lactoylglutathione => (R)-Lactate. (R)-S-Lactoylglutathione + H2O <=> Glutathione + (R)-Lactate (R01736, EC 3.1.2.6). Catalysed by hydroxyacylglutathione hydrolase: cGloII (PRELSG_0303600), tGloII (PRELSG_1304500).
  (R)-S-Lactoylglutathione <=> Methylglyoxal. (R)-S-Lactoylglutathione <=> Glutathione + Methylglyoxal (R02530, EC 4.4.1.5). Catalysed by lactoylglutathione lyase: GloI (PRELSG_0910800), GILP (PRELSG_1143600).

[Modules complete in this genome]
  Pyruvate oxidation, pyruvate => acetyl-CoA (M00307)
